Organism: Avicennia marina
Source: MapMan bin assignment (PLAZA 5.0)

Genes assigned to this bin (4):
MSTRG.15977, MSTRG.19544, MSTRG.7227, MSTRG.8839

MapMan bin: Protein homeostasis > ubiquitin-proteasome system > membrane-associated protein degradation > ER-associated protein degradation (ERAD) > substrate extraction > membrane protein retrotranslocase (DFM1)
Identifier: 19.2.4.2.2.2
Parent bin: Protein homeostasis > ubiquitin-proteasome system > membrane-associated protein degradation > ER-associated protein degradation (ERAD) > substrate extraction
